One subsystem of AGORA2 Leptotrichia buccalis C 1013 b, a genome-scale metabolic model of Leptotrichia buccalis C 1013 b, version 2.01: 12 reactions and 12 genes.
Reactions are grouped by the subsystem they have in other AGORA2 strains.

reaction | equation | compartment | EC | gene rule | PMID
5-Hydroxy-L-Tryptophan Decarboxy-Lyase | 5-hydroxy-L-tryptophan + proton -> Carbon dioxide + Serotonin | cytoplasm | 4.1.1.28 | g.1972.peg.1463 | -
5-Hydroxykynurenamine Decarboxy-Lyase | 5-hydroxykynurenine + proton -> 5-Hydroxykynurenamine + Carbon dioxide | cytoplasm | 4.1.1.28 | g.1972.peg.1463 | -
anthranilate synthase | chorismate + L-glutamine -> anthranilate + L-glutamate + proton + Pyruvate | cytoplasm | 4.1.3.27 | 523794.5.845_2_5.peg or 523794.5.846_1.peg | -
anthranilate phosphoribosyltransferase | anthranilate + 5-Phospho-alpha-D-ribose 1-diphosphate -> Diphosphate + N-(5-Phospho-D-ribosyl)anthranilate | cytoplasm | 2.4.2.18 | 523794.5.845_2_5.peg | -
phosphoribosylanthranilate isomerase | N-(5-Phospho-D-ribosyl)anthranilate <-> 1-(2-Carboxyphenylamino)-1-deoxy-D-ribulose 5-phosphate | cytoplasm | 5.3.1.24 | 523794.5.838_6.peg | -
indole-3-glycerol-phosphate synthase | 1-(2-Carboxyphenylamino)-1-deoxy-D-ribulose 5-phosphate + proton -> C-(3-Indolyl)-glycerol 3-phosphate + Carbon dioxide + Water | cytoplasm | 4.1.1.48 | 523794.5.839_9.peg | -
tryptophan synthase (indoleglycerol phosphate) | C-(3-Indolyl)-glycerol 3-phosphate + L-serine -> Glyceraldehyde 3-phosphate + Water + L-tryptophan | cytoplasm | 4.2.1.20 | 523794.5.836_10.peg or 523794.5.837_11.peg | -
L-Tryptophan Decarboxy-Lyase | proton + L-tryptophan -> Carbon dioxide + Tryptamine | cytoplasm | 4.1.1.28 | g.1972.peg.1463 | -
tryptophan transaminase | 2-Oxoglutarate + L-tryptophan <-> L-glutamate + Indolepyruvate | cytoplasm | 2.6.1.27 | 523794.5.peg.1257 | -
tryptophan synthase (indoleglycerol phosphate) | C-(3-Indolyl)-glycerol 3-phosphate -> Glyceraldehyde 3-phosphate + Indole | cytoplasm | 4.1.2.8, 4.2.1.20 | 523794.5.peg.836 or 523794.5.peg.837 | -
tryptophan synthase (indole) | Indole + L-serine -> Water + L-tryptophan | cytoplasm | 4.2.1.122, 4.2.1.20 | 523794.5.peg.836 or 523794.5.peg.837 | -
anthranilate synthase 2 | chorismate + Ammonium -> anthranilate + Water + proton + Pyruvate | cytoplasm | 4.1.3.27 | 523794.5.peg.845 or 523794.5.peg.846 | -

Subsystem: Tryptophan metabolism